A KEGG organism pathway
Organism: Nocardioides panacis (Prokaryotes > Bacteria > Actinomycetota > Nocardioides)
The steps and any description are KEGG's general ones. This genome's genes are matched to them by orthology.

[Reactions]
* 5-Aminopentanoate <=> 5-Oxopentanoate. 5-Aminopentanoate + 2-Oxoglutarate <=> 5-Oxopentanoate + L-Glutamate (R02274, EC 2.6.1.48). Catalysed by 4-aminobutyrate aminotransferase / (S)-3-amino-2-methylpropionate transaminase / 5-aminovalerate transaminase: gabT (KRR39_04670).
* 5-Oxopentanoate <=> Glutarate. 5-Oxopentanoate + NAD+ + H2O <=> Glutarate + NADH + H+ (R02401, EC 1.2.1.20). Catalysed by succinate-semialdehyde dehydrogenase / glutarate-semialdehyde dehydrogenase: KRR39_16195, KRR39_16795.
* Glutaryl-CoA => Crotonoyl-CoA. Glutaryl-CoA + Electron-transferring flavoprotein <=> Crotonoyl-CoA + Reduced electron-transferring flavoprotein + CO2 (R02488, EC 1.3.8.6). Catalysed by glutaryl-CoA dehydrogenase: KRR39_01135, KRR39_12995.
* Crotonoyl-CoA => (S)-3-Hydroxybutanoyl-CoA. (S)-3-Hydroxybutanoyl-CoA <=> Crotonoyl-CoA + H2O (R03026, EC 4.2.1.17). Catalysed by enoyl-CoA hydratase: KRR39_01615, KRR39_03830, KRR39_18380; 3-hydroxyacyl-CoA dehydrogenase / enoyl-CoA hydratase / 3-hydroxybutyryl-CoA epimerase: KRR39_20990.
* (S)-3-Hydroxybutanoyl-CoA <=> Acetoacetyl-CoA. (S)-3-Hydroxybutanoyl-CoA + NAD+ <=> Acetoacetyl-CoA + NADH + H+ (R01975, EC 1.1.1.35). Catalysed by 3-hydroxyacyl-CoA dehydrogenase / enoyl-CoA hydratase / 3-hydroxybutyryl-CoA epimerase: KRR39_20990.
* Acetoacetyl-CoA => Acetyl-CoA. 2 Acetyl-CoA <=> CoA + Acetoacetyl-CoA (R00238, EC 2.3.1.9). Catalysed by acetyl-CoA C-acetyltransferase: KRR39_07075, KRR39_13675, KRR39_20985.
* L-Lysine <=> D-Lysine (R00460, EC 5.1.1.10). Catalysed by amino-acid racemase: KRR39_22870.
* L-2-Aminoadipate 6-semialdehyde <=> L-2-Aminoadipate (R13037). Catalysed by L-aminoadipate-semialdehyde dehydrogenase: KRR39_02390.
* Enzyme N6-(dihydrolipoyl)lysine => Enzyme N6-(lipoyl)lysine. Enzyme N6-(dihydrolipoyl)lysine + NAD+ <=> Enzyme N6-(lipoyl)lysine + NADH + H+ (R07618, EC 1.8.1.4). Catalysed by dihydrolipoyl dehydrogenase: lpdA (KRR39_06080).
* L-Lysine <=> (3S)-3,6-Diaminohexanoate (R00461, EC 5.4.3.2). Catalysed by lysine 2,3-aminomutase: KRR39_08635.
* (3S)-3,6-Diaminohexanoate <=> (3S,5S)-3,5-Diaminohexanoate (R03275, EC 5.4.3.3). Catalysed by beta-lysine 5,6-aminomutase alpha subunit: KRR39_08650; beta-lysine 5,6-aminomutase beta subunit: KRR39_08655.
* (3S,5S)-3,5-Diaminohexanoate <=> (S)-5-Amino-3-oxohexanoic acid. (3S,5S)-3,5-Diaminohexanoate + H2O + NAD+ <=> (S)-5-Amino-3-oxohexanoic acid + Ammonia + NADH + H+ (R03349, EC 1.4.1.11). Catalysed by L-erythro-3,5-diaminohexanoate dehydrogenase: KRR39_08640.
* (S)-5-Amino-3-oxohexanoic acid => Acetoacetate + L-3-Aminobutyryl-CoA. (S)-5-Amino-3-oxohexanoic acid + Acetyl-CoA <=> L-3-Aminobutyryl-CoA + Acetoacetate (R10564, EC 2.3.1.247). Catalysed by 3-keto-5-aminohexanoate cleavage enzyme: KRR39_22575.
* L-3-Aminobutyryl-CoA => Crotonoyl-CoA. L-3-Aminobutyryl-CoA <=> Crotonoyl-CoA + Ammonia (R03030, EC 4.3.1.14). Catalysed by 3-aminobutyryl-CoA ammonia-lyase: KRR39_08660.
* L-Lysine => N6-(L-1,3-Dicarboxypropyl)-L-lysine. N6-(L-1,3-Dicarboxypropyl)-L-lysine + NAD+ + H2O <=> L-Lysine + 2-Oxoglutarate + NADH + H+ (R00715, EC 1.5.1.7). Catalysed by saccharopine dehydrogenase (NAD+, L-lysine forming): KRR39_09915.
* D-Lysine <=> (2R,5S)-2,5-Diaminohexanoate (R02852, EC 5.4.3.3). Catalysed by beta-lysine 5,6-aminomutase alpha subunit: KRR39_08650; beta-lysine 5,6-aminomutase beta subunit: KRR39_08655.

This pathway is Lysine degradation - Nocardioides panacis.
KEGG pathway nps00310
Class: Metabolism > Amino acid metabolism
